Aminobenzoate degradation - Serratia entomophila
KEGG pathway senp00627
Organism: Serratia entomophila (Prokaryotes > Bacteria > Enterobacteria > Serratia)
The steps and any description are KEGG's general ones. This genome's genes are matched to them by orthology.
Only part of this genome's gene assignments is listed here.
Class: Metabolism > Xenobiotics biodegradation and metabolism

Reactions
  Benzoyl phosphate => Benzoate. Benzoyl phosphate + H2O <=> Benzoate + Orthophosphate (R01421, EC 3.6.1.7). Catalysed by acylphosphatase: yccX (KHA73_08985).
  Phenol => 4-Hydroxybenzoate. 4-Hydroxybenzoate <=> Phenol + CO2 (R01238, EC 4.1.1.61). Catalysed by flavin prenyltransferase: KHA73_16795.
  Crotonoyl-CoA => (S)-3-Hydroxybutanoyl-CoA. (S)-3-Hydroxybutanoyl-CoA <=> Crotonoyl-CoA + H2O (R03026, EC 4.2.1.17). Catalysed by enoyl-CoA hydratase: KHA73_15170.
